arachidonate biosynthesis IV (8-detaturase, lower eukaryotes)

Organism: Zea mays NC350
Source: MaizeGDB_E2P2_NC350 E2P2 pathway table (computationally predicted pathway/genome database)

Reactions in order:
1. malonyl-CoA + linoleoyl-CoA + H+ => (11Z,14Z)-3-oxoicosadienoyl-CoA + CO2 + coenzyme A (EC 2.3.1.199; RXN-16094)
   enzyme: very-long-chain 3-oxoacyl-CoA synthase, encoded by Zm00036ab005160, Zm00036ab006650, Zm00036ab009480, Zm00036ab011020, Zm00036ab019060, Zm00036ab024330, Zm00036ab027070, Zm00036ab047770, Zm00036ab049550, Zm00036ab055940, Zm00036ab058770, Zm00036ab073090, Zm00036ab099640, Zm00036ab138140, Zm00036ab167450, Zm00036ab167480, Zm00036ab172850, Zm00036ab184580, Zm00036ab188460, Zm00036ab190790, Zm00036ab195720, Zm00036ab218070, Zm00036ab221740, Zm00036ab228440, Zm00036ab246640, Zm00036ab259710, Zm00036ab265090, Zm00036ab289380, Zm00036ab305340, Zm00036ab305680, Zm00036ab320400, Zm00036ab323710, Zm00036ab328690, Zm00036ab338690, Zm00036ab352310, Zm00036ab353910, Zm00036ab354210, Zm00036ab363810, Zm00036ab390910, Zm00036ab396400, Zm00036ab402780, Zm00036ab409570, Zm00036ab413000, Zm00036ab426530, Zm00036ab430240
2. (11Z,14Z)-3-oxoicosadienoyl-CoA + NADPH + H+ => (3R)-hydroxy-(11Z,14Z)-icosa-11,14-dienoyl-CoA + NADP+ (EC 1.1.1.330; RXN-16095)
   enzyme: very-long-chain 3-oxoacyl-CoA reductase, encoded by Zm00036ab001220, Zm00036ab017690, Zm00036ab023210, Zm00036ab123170, Zm00036ab127530, Zm00036ab189390, Zm00036ab206680, Zm00036ab252190, Zm00036ab317250, Zm00036ab389530, Zm00036ab392030, Zm00036ab402380, Zm00036ab433240
3. (3R)-hydroxy-(11Z,14Z)-icosa-11,14-dienoyl-CoA => (2E, 11Z,14Z)-icosa-2,11,14-trienoyl-CoA + H2O (EC 4.2.1.134; RXN-16096)
   enzyme: very-long-chain (3R)-3-hydroxyacyl-CoA dehydratase, encoded by Zm00036ab070900, Zm00036ab127600, Zm00036ab346390, Zm00036ab390930
4. (2E, 11Z,14Z)-icosa-2,11,14-trienoyl-CoA + NADPH + H+ => (11Z,14Z)-icosa-11,14-dienoyl-CoA + NADP+ (EC 1.3.1.93; RXN-16097)
   enzyme: very-long-chain enoyl-CoA reductase, encoded by Zm00036ab120490, Zm00036ab346380
5. (11Z,14Z)-icosa-11,14-dienoyl-CoA + a glycerolipid => a [glycerolipid]-(11Z,14Z)-icosa-11,14-dienoate + coenzyme A (EC 2.3.1; RXN-16098)
   no enzyme is linked to this step in the database
6. a [glycerolipid]-(11Z,14Z)-icosa-11,14-dienoate + dioxygen + 2 ferrocytochrome b5 + 2 H+ => a [glycerolipid]-di-homo-γ-linolenate + 2 H2O + 2 ferricytochrome b5 (EC 1.14.19.4; RXN-16099)
   no enzyme is linked to this step in the database
7. a [glycerolipid]-di-homo-γ-linolenate + 2 ferrocytochrome b5 + dioxygen + 2 H+ => a [glycerolipid]-arachidonate + 2 ferricytochrome b5 + 2 H2O (EC 1.14.19.30; RXN-8346)
   no enzyme is linked to this step in the database

Genes (64): Zm00036ab005160, Zm00036ab006650, Zm00036ab009480, Zm00036ab011020, Zm00036ab019060, Zm00036ab024330, Zm00036ab027070, Zm00036ab047770, Zm00036ab049550, Zm00036ab055940, Zm00036ab058770, Zm00036ab073090, Zm00036ab099640, Zm00036ab138140, Zm00036ab167450, Zm00036ab167480, Zm00036ab172850, Zm00036ab184580, Zm00036ab188460, Zm00036ab190790, Zm00036ab195720, Zm00036ab218070, Zm00036ab221740, Zm00036ab228440, Zm00036ab246640, Zm00036ab259710, Zm00036ab265090, Zm00036ab289380, Zm00036ab305340, Zm00036ab305680, Zm00036ab320400, Zm00036ab323710, Zm00036ab328690, Zm00036ab338690, Zm00036ab352310, Zm00036ab353910, Zm00036ab354210, Zm00036ab363810, Zm00036ab390910, Zm00036ab396400, Zm00036ab402780, Zm00036ab409570, Zm00036ab413000, Zm00036ab426530, Zm00036ab430240, Zm00036ab001220, Zm00036ab017690, Zm00036ab023210, Zm00036ab123170, Zm00036ab127530, Zm00036ab189390, Zm00036ab206680, Zm00036ab252190, Zm00036ab317250, Zm00036ab389530, Zm00036ab392030, Zm00036ab402380, Zm00036ab433240, Zm00036ab070900, Zm00036ab127600, Zm00036ab346390, Zm00036ab390930, Zm00036ab120490, Zm00036ab346380

Identifier: PWY-7601
Pathway class: Arachidonate Biosynthesis
Evidence in the reference record: computational

Summary (from the reference record of this pathway):
Summary from MetaCyc:

General Background

Long-chain polyunsaturated fatty acids (PUFAs) are fatty acid that have 13 or more carbon atoms and contain more than one double bond in their backbone. Mammals require PUFAs, and most can convert certain PUFAs to other forms, but all mammals depend on certain PUFAs in their diet. Those are called essential fatty acids, and are classified as either ω3 or ω6 fatty acids, depending on the distance of the last double bond from the end of the molecule.

PUFAs are not commonly found in higher plants, which typically produce saturated and mono-unsaturated long chain fatty acids as common constituents of their lipids. They are produced by many algae, lower ukaryotes, mosses and ferns, where they are found in all major glycerol lipids and represent major constituents of membranes [PMID 16728405]. They are also produced by some marine bacteria that are adapted to cold temperatures and high pressure.

Arachidonate (arachidonic acid) is a polyunsaturated ω-6 fatty acid with a 20-carbon chain and four cis-double bonds. It is produced de novo at high levels by mosses, by some lower eukaryotes (e.g. Euglena), and by some marine bacteria adapted to low temperatures and high pressures.

About this Pathway

The most common arachidonate synthesis pathway is the 6-desaturase/Δ6-elongase pathway, in which linoleate is first desaturated by a 6-desaturase to yield γ-linolenate, followed by a Δ6-elongation to produce di-homo-γ-linolenate and a second desaturation by a 5-desaturase to form arachidonate (see for example arachidonate biosynthesis I (6-desaturase, lower eukaryotes)). However, some of the organisms that produce arachidonate lack a 6-desaturase and utilize an alternative pathway that includes a Δ9 elongase and an 8-desaturase, as described in this pathway [PMID 10328826].

The Δ8 pathway has been described in the ciliated protozoan Tetrahymena pyriformis [PMID 5961271], in the soil amoebae Acanthamoeba sp. [PMID 4309952], in euglenoid species [PMID 14216427] and in the microalga Rebecca salina [PMID 17291553]. Interestingly, it has also been described in rat and human testis ([PMID 588579, 459715], but not in healthy breast tissue or brain.

See also icosapentaenoate biosynthesis V (8-desaturase, lower eukaryotes).
